A KEGG organism pathway
Organism: Spiroplasma tabanidicola (Prokaryotes > Bacteria > Mycoplasmatota > Spiroplasma)
Derived from the reference map by orthology, which does not show that the pathway is active here.
Only part of this genome's gene assignments is listed here.

Reaction sequence 1 (genes listed for only part of it)
1) Pantothenate => D-4'-Phosphopantothenate. ATP + Pantothenate <=> ADP + D-4'-Phosphopantothenate (R03018, EC 2.7.1.33). Catalysed by type III pantothenate kinase: coaX (STABA_v1c09770).
2) D-4'-Phosphopantothenate => (R)-4'-Phosphopantothenoyl-L-cysteine. Reaction R04230 or R04231.
3) (R)-4'-Phosphopantothenoyl-L-cysteine => Pantetheine 4'-phosphate. Reaction R03269.
4) Pantetheine 4'-phosphate <=> Dephospho-CoA. ATP + Pantetheine 4'-phosphate <=> Diphosphate + Dephospho-CoA (R03035, EC 2.7.7.3). Catalysed by pantetheine-phosphate adenylyltransferase: coaD (STABA_v1c09750).
5) Dephospho-CoA => CoA. ATP + Dephospho-CoA <=> ADP + CoA (R00130, EC 2.7.1.24). Catalysed by dephospho-CoA kinase: coaE (STABA_v1c05900).

Further reactions
* CoA + Apo-[acyl-carrier protein] => Acyl-carrier protein + Adenosine 3',5'-bisphosphate. CoA + Apo-[acyl-carrier protein] <=> Adenosine 3',5'-bisphosphate + Acyl-carrier protein (R01625, EC 2.7.8.7). Catalysed by holo-[acyl-carrier protein] synthase: acpS (STABA_v1c07720).
* Pantetheine => Pantetheine 4'-phosphate. ATP + Pantetheine <=> ADP + Pantetheine 4'-phosphate (R02971, EC 2.7.1.33). Catalysed by type III pantothenate kinase: coaX.
* N-((R)-Pantothenoyl)-L-cysteine => (R)-4'-Phosphopantothenoyl-L-cysteine. ATP + N-((R)-Pantothenoyl)-L-cysteine <=> ADP + (R)-4'-Phosphopantothenoyl-L-cysteine (R04391, EC 2.7.1.33). Catalysed by type III pantothenate kinase: coaX.

The pathway described above: Pantothenate and CoA biosynthesis - Spiroplasma tabanidicola
KEGG pathway stab00770
Class: Metabolism > Metabolism of cofactors and vitamins
